MapMan bin: Cell cycle organisation > organellar DNA replication > DNA polymerase (POP)
Species: Brassica napus
Database: MapMan bin assignment (PLAZA 5.0)
Identifier: 13.5.1
Parent bin: Cell cycle organisation > organellar DNA replication

Genes assigned to this bin (4):
A05p19930, C05p43810, A05p28320, C05p33280
